# Caprolactam degradation - Azospirillum oryzae
KEGG pathway aoz00930
Organism: Azospirillum oryzae (Prokaryotes > Bacteria > Alphaproteobacteria > Azospirillum)
Projected from a reference pathway through KEGG orthologs, so not all of it need apply to this organism.
Only part of this genome's gene assignments is listed here.
Class: Metabolism > Xenobiotics biodegradation and metabolism

## Reactions
* epsilon-Caprolactone => 6-Hydroxyhexanoic acid. epsilon-Caprolactone + H2O <=> 6-Hydroxyhexanoic acid (R03751, EC 3.1.1.17). Catalysed by gluconolactonase: HUE56_26190.
* Adipyl-CoA => 5-Carboxy-2-pentenoyl-CoA. Adipyl-CoA + FAD <=> 5-Carboxy-2-pentenoyl-CoA + FADH2 (R06943, EC 1.3.99.-). Catalysed by acyl-CoA dehydrogenase: HUE56_24385.
* 5-Carboxy-2-pentenoyl-CoA => (3S)-3-Hydroxyadipyl-CoA. 5-Carboxy-2-pentenoyl-CoA + H2O <=> (3S)-3-Hydroxyadipyl-CoA (R06942, EC 4.2.1.17). Catalysed by enoyl-CoA hydratase: HUE56_09420.
